A KEGG organism pathway
Organism: Plantactinospora sp. BB1 (Prokaryotes > Bacteria > Actinomycetota > Plantactinospora)
Projected from a reference pathway through KEGG orthologs, so not all of it need apply to this organism.

## Reaction sequence 1
Step 1: L-Methionine => S-Adenosyl-L-methionine. Orthophosphate + Diphosphate + S-Adenosyl-L-methionine <=> ATP + L-Methionine + H2O (R00177, EC 2.5.1.6). Catalysed by S-adenosylmethionine synthetase: C6W10_31990.
Step 2: S-Adenosyl-L-methionine => S-Adenosyl-L-homocysteine. S-Adenosyl-L-methionine + DNA cytosine <=> S-Adenosyl-L-homocysteine + 5-Methylcytosine in DNA (R04858, EC 2.1.1.37). Catalysed by DNA (cytosine-5)-methyltransferase 1: C6W10_06920.
Step 3: S-Adenosyl-L-homocysteine => L-Homocysteine. S-Adenosyl-L-homocysteine + H2O <=> Adenosine + L-Homocysteine (R00192, EC 3.13.2.1). Catalysed by adenosylhomocysteinase: C6W10_11365.
Step 4: L-Serine + L-Homocysteine => L-Cystathionine. L-Serine + L-Homocysteine <=> L-Cystathionine + H2O (R01290, EC 4.2.1.22). Catalysed by cystathionine beta-synthase: C6W10_23575.

## Reaction sequence 2 (genes listed for only part of it)
Step 1: L-Aspartate => 4-Phospho-L-aspartate. ATP + L-Aspartate <=> ADP + 4-Phospho-L-aspartate (R00480, EC 2.7.2.4). Catalysed by aspartate kinase: C6W10_06865.
Step 2: 4-Phospho-L-aspartate => L-Aspartate 4-semialdehyde. L-Aspartate 4-semialdehyde + Orthophosphate + NADP+ <=> 4-Phospho-L-aspartate + NADPH + H+ (R02291, EC 1.2.1.11). Catalysed by aspartate-semialdehyde dehydrogenase: C6W10_06870, C6W10_22235.
Step 3: L-Aspartate 4-semialdehyde <=> L-Homoserine. L-Homoserine + NAD+ <=> L-Aspartate 4-semialdehyde + NADH + H+ (R01773, EC 1.1.1.3). Catalysed by homoserine dehydrogenase: C6W10_23255. Alternatively: L-Homoserine + NADP+ <=> L-Aspartate 4-semialdehyde + NADPH + H+ (R01775, EC 1.1.1.3). Catalysed by homoserine dehydrogenase: C6W10_23255.
Step 4: L-Homoserine <=> O-Succinyl-L-homoserine. Reaction R01777. No gene is listed for this step.
Step 5: O-Succinyl-L-homoserine => L-Cystathionine. O-Succinyl-L-homoserine + L-Cysteine <=> L-Cystathionine + Succinate (R03260, EC 2.5.1.48). Catalysed by cystathionine gamma-synthase: C6W10_23520.
Step 6: From the product of step 3: L-Homoserine => O-Phospho-L-homoserine. ATP + L-Homoserine <=> ADP + O-Phospho-L-homoserine (R01771, EC 2.7.1.39). Catalysed by homoserine kinase: C6W10_23220.
Step 7: O-Phospho-L-homoserine => L-Cystathionine. Reaction R13363. No gene is listed for this step.
Step 8: L-Cystathionine => L-Homocysteine. L-Cystathionine + H2O <=> L-Homocysteine + Ammonia + Pyruvate (R01286, EC 4.4.1.13). Catalysed by cysteine-S-conjugate beta-lyase: C6W10_31510.
Step 9: L-Homocysteine => L-Methionine. 5-Methyltetrahydrofolate + L-Homocysteine <=> Tetrahydrofolate + L-Methionine (R00946, EC 2.1.1.13). Catalysed by 5-methyltetrahydrofolate--homocysteine methyltransferase: C6W10_10235, metH (C6W10_18555).

## Further reactions
- S-Adenosylmethioninamine => 5'-Methylthioadenosine. S-Adenosylmethioninamine + Putrescine <=> 5'-Methylthioadenosine + Spermidine (R01920, EC 2.5.1.16). Catalysed by spermidine synthase: C6W10_19250.
- 5'-Methylthioadenosine => S-Methyl-5-thio-D-ribose 1-phosphate. 5'-Methylthioadenosine + Orthophosphate <=> Adenine + S-Methyl-5-thio-D-ribose 1-phosphate (R01402, EC 2.4.2.28). Catalysed by 5'-methylthioadenosine phosphorylase: C6W10_11525.
- S-Methyl-5-thio-D-ribose 1-phosphate <=> S-Methyl-5-thio-D-ribulose 1-phosphate (R04420, EC 5.3.1.23). Catalysed by methylthioribose-1-phosphate isomerase: mtnA (C6W10_06625).
- L-Cystathionine <=> L-Cysteine. L-Cystathionine + H2O <=> L-Cysteine + Ammonia + 2-Oxobutanoate (R01001, EC 4.4.1.1). Catalysed by cystathionine gamma-lyase: C6W10_13660.
- L-Methionine => Methanethiol. L-Methionine + H2O <=> Methanethiol + Ammonia + 2-Oxobutanoate (R00654, EC 4.4.1.11). Catalysed by methionine-gamma-lyase: C6W10_19770.
- O-Acetyl-L-homoserine => L-Homocysteine. O-Acetyl-L-homoserine + Thiosulfate + Thioredoxin + H+ <=> L-Homocysteine + Sulfite + Thioredoxin disulfide + Acetate (R02026). Catalysed by cystathionine gamma-synthase: C6W10_23520.
- O-Acetyl-L-homoserine => L-Cystathionine. O-Acetyl-L-homoserine + L-Cysteine <=> L-Cystathionine + Acetate (R03217, EC 2.5.1.48). Catalysed by cystathionine gamma-synthase: C6W10_23520.
- O-Succinyl-L-homoserine => 2-Oxobutanoate. O-Succinyl-L-homoserine + H2O <=> 2-Oxobutanoate + Succinate + Ammonia (R00999, EC 2.5.1.48). Catalysed by cystathionine gamma-synthase: C6W10_23520.
- 2-Oxobutanoate <=> (S)-2-Aminobutanoate. (S)-2-Aminobutanoate + 2-Oxoglutarate <=> 2-Oxobutanoate + L-Glutamate (R10991, EC 2.6.1.42). Catalysed by branched-chain amino acid aminotransferase: C6W10_13505.
- (S)-2-Aminobutanoate => gamma-L-Glutamyl-L-2-aminobutyrate. ATP + L-Glutamate + (S)-2-Aminobutanoate <=> ADP + Orthophosphate + gamma-L-Glutamyl-L-2-aminobutyrate (R10993, EC 6.3.2.2). Catalysed by glutamate---cysteine ligase: egtA (C6W10_01065).
- O-Succinyl-L-homoserine => L-Homocysteine. O-Succinyl-L-homoserine + Hydrogen sulfide <=> L-Homocysteine + Succinate (R01288, EC 2.5.1.48). Catalysed by cystathionine gamma-synthase: C6W10_23520.
- L-Cysteine <=> Pyruvate. L-Cysteine + H2O <=> Hydrogen sulfide + Pyruvate + Ammonia (R00782, EC 4.4.1.1, 4.4.1.13, 4.4.1.28). Catalysed by cystathionine gamma-lyase: C6W10_13660; cysteine-S-conjugate beta-lyase: C6W10_31510; L-cysteine desulfidase: C6W10_28340.
- 3-Sulfino-L-alanine => 3-Sulfinylpyruvate. 3-Sulfino-L-alanine + 2-Oxoglutarate <=> 3-Sulfinylpyruvate + L-Glutamate (R02619, EC 2.6.1.1). Catalysed by aspartate aminotransferase: C6W10_19760.
- Mercaptopyruvate => Pyruvate. Mercaptopyruvate + Thioredoxin <=> Hydrogen sulfide + Pyruvate + Thioredoxin disulfide (R03105, EC 2.8.1.2). Catalysed by thiosulfate/3-mercaptopyruvate sulfurtransferase: C6W10_08295, C6W10_14985, C6W10_29830.
- L-Cysteine <=> Mercaptopyruvate. L-Cysteine + 2-Oxoglutarate <=> Mercaptopyruvate + Glutamate (R00896, EC 2.6.1.1). Catalysed by aspartate aminotransferase: C6W10_19760.
- L-Cysteate <=> 3-Sulfopyruvate. L-Cysteate + 2-Oxoglutarate <=> 3-Sulfopyruvate + L-Glutamate (R02433, EC 2.6.1.1). Catalysed by aspartate aminotransferase: C6W10_19760.
- L-Cystine => Thiocysteine. L-Cystine + H2O <=> Pyruvate + Ammonia + Thiocysteine (R02408, EC 4.4.1.1, 4.4.1.13). Catalysed by cystathionine gamma-lyase: C6W10_13660; cysteine-S-conjugate beta-lyase: C6W10_31510.
- L-Serine => Dehydroalanine. L-Serine <=> Dehydroalanine + H2O (R00590, EC 4.3.1.17). Catalysed by L-serine dehydratase: C6W10_29290.
- O-Phospho-L-serine <=> 3-Phosphonooxypyruvate. O-Phospho-L-serine + 2-Oxoglutarate <=> 3-Phosphonooxypyruvate + L-Glutamate (R04173, EC 2.6.1.52). Catalysed by phosphoserine aminotransferase: C6W10_29185.
- 3-Phosphonooxypyruvate <=> 3-Phospho-D-glycerate. 3-Phospho-D-glycerate + NAD+ <=> 3-Phosphonooxypyruvate + NADH + H+ (R01513, EC 1.1.1.95). Catalysed by D-3-phosphoglycerate dehydrogenase / 2-oxoglutarate reductase: C6W10_13485, C6W10_35580.
- 1-Aminocyclopropane-1-carboxylate => 2-Oxobutanoate. 1-Aminocyclopropane-1-carboxylate + H2O <=> 2-Oxobutanoate + Ammonia (R00997, EC 3.5.99.7). Catalysed by 1-aminocyclopropane-1-carboxylate deaminase: C6W10_04330.
- (2R)-3-Sulfolactate <=> 3-Sulfopyruvate. (2R)-3-Sulfolactate + NAD+ <=> 3-Sulfopyruvate + NADH + H+ (R07136, EC 1.1.1.37). Catalysed by malate dehydrogenase: mdh (C6W10_23915).

## Compounds on the reference map, across all species
S-Adenosyl-L-methionine; S-Adenosyl-L-homocysteine; Pyruvate; L-Alanine; L-Aspartate; Glutathione; Sulfate; L-Serine; L-Methionine; Sulfite; L-Cysteine; 2-Oxobutanoate; L-Homocysteine; 5'-Methylthioadenosine; 3-Phospho-D-glycerate; L-Homoserine; Hydrogen sulfide; Methanethiol; L-Aspartate 4-semialdehyde; L-Cystine; L-Cysteate; 3-Sulfino-L-alanine; D-Cysteine; Mercaptopyruvate; O-Acetyl-L-serine; O-Phospho-L-serine; O-Acetyl-L-homoserine; O-Phospho-L-homoserine; O-Succinyl-L-homoserine; S-Adenosylmethioninamine; 4-Methylthio-2-oxobutanoic acid; 1-Aminocyclopropane-1-carboxylate; L-Homocystine; Thiocysteine; Dehydroalanine; L-Cystathionine; (S)-2-Aminobutanoate; L-Methionine S-oxide; 4-Phospho-L-aspartate; 5-Methylthio-D-ribose; N-Formylmethionine; 3-Phosphonooxypyruvate; S-Inosyl-L-homocysteine; S-Ribosyl-L-homocysteine; S-Methyl-5-thio-D-ribose 1-phosphate; S-Methyl-5-thio-D-ribulose 1-phosphate; Nicotianamine; Aminoacyl-L-methionine; S-Glutathionyl-L-cysteine; 3-Sulfinylpyruvate; 3-Sulfopyruvate; 3-Mercaptolactate; S-Sulfo-L-cysteine; Ethylene; 3-(Methylthio)propanoate; Sulfur dioxide; 1-Deoxy-D-xylulose 5-phosphate; HSO3-; (S)-3-Sulfolactate; (2R)-3-Sulfolactate; 1,2-Dihydroxy-5-(methylthio)pent-1-en-3-one; 2,3-Diketo-5-methylthiopentyl-1-phosphate; 2-Hydroxy-3-keto-5-methylthiopentenyl-1-phosphate; N-Acyl-L-homoserine lactone; 5'-S-Methyl-5'-thioinosine; gamma-L-Glutamyl-L-2-aminobutyrate; Ophthalmate; S-Methyl-1-thio-D-xylulose 5-phosphate

This pathway is Cysteine and methionine metabolism - Plantactinospora sp. BB1.
KEGG pathway plat00270
Class: Metabolism > Amino acid metabolism

Cysteine and methionine are sulfur-containing amino acids. Cysteine is synthesized from serine through different pathways in different organism groups. In bacteria and plants, cysteine is converted from serine (via acetylserine) by transfer of hydrogen sulfide. In animals, methionine-derived homocysteine is used as sulfur source and its condensation product with serine (cystathionine) is converted to cysteine. Cysteine is metabolized to pyruvate in multiple routes. Methionine is an essential amino acid, which animals cannot synthesize. In bacteria and plants, methionine is synthesized from aspartate. S-Adenosylmethionine (SAM), synthesized from methionine and ATP, is a methyl group donor in many important transfer reactions including DNA methylation for regulation of gene expression. SAM may also be used to regenerate methionine in the methionine salvage pathway.

## Modules complete in this genome
- Methionine degradation (M00035)
- Cysteine biosynthesis, homocysteine + serine => cysteine (M00338)

## Related pathways
- Glycolysis / Gluconeogenesis; Alanine, aspartate and glutamate metabolism; Glycine, serine and threonine metabolism; Valine, leucine and isoleucine biosynthesis; Taurine and hypotaurine metabolism; Glutathione metabolism; Pyruvate metabolism; Propanoate metabolism; Pantothenate and CoA biosynthesis; Terpenoid backbone biosynthesis; Sulfur metabolism
